O-glycan degradation in Stenotrophomonas maltophilia Ab55555
Subsystem of AGORA2 Stenotrophomonas maltophilia Ab55555, a genome-scale metabolic model of Stenotrophomonas maltophilia Ab55555, version 2.01. It holds 5 reactions and 4 genes.

- CMP-N-acetyl-beta-neuraminate(2-) + ganglioside GM1 <=> CMP + GD1b + H+ in the cytosol. GD1b synthase, encoded by A1OC_RS06175.
- N-Acetyl-D-galactosaminyl-1,4-beta-N-acetylneuraminyl-2,3-alpha-D- galactosyl-1,4-beta-D-glucosylceramide + CMP-N-acetyl-beta-neuraminate(2-) <=> CMP + GD2 + H+ in the cytosol. GD2 synthase, encoded by A1OC_RS06175.
- CMP-N-acetyl-beta-neuraminate(2-) + GT1a <=> CMP + GQ1 + H+ in the cytosol. GQ1 synthase, encoded by A1OC_RS06175.
- CMP-N-acetyl-beta-neuraminate(2-) + N-acetylneuraminosyl-D-galactosyl-N-acetyl-D-galactosaminyl-(N-acetylneuraminosyl)-D-galactosyl-D-glucosylceramide dianion <=> CMP + GT1b + H+ in the cytosol. GT1b synthase, encoded by A1OC_RS06175.
- GT1b + H2O => N-acetylneuraminate + GD1b in the cytosol. Sialidase, Cytosol (Neu2), encoded by WP_005407809.1 or A1OC_RS20030 or A1OC_RS0122215.